# Protein biosynthesis > translation initiation > Pre-Initiation Complex (PIC) module > eIF2 Met-tRNA binding factor activity > eIF2 Met-tRNA binding factor complex > component eIF2-beta

Organism: Aquilegia oxysepala
Source: MapMan bin assignment (PLAZA 5.0)

Genes assigned to this bin (3):
- Aqoxy4G03148
- Aqoxy4G03288
- Aqoxy1G00469

Identifier: 17.4.1.2.1.2
Parent bin: Protein biosynthesis > translation initiation > Pre-Initiation Complex (PIC) module > eIF2 Met-tRNA binding factor activity > eIF2 Met-tRNA binding factor complex
